# Naphthalene degradation - Trabulsiella odontotermitis
KEGG pathway toe00626
Organism: Trabulsiella odontotermitis (Prokaryotes > Bacteria > Enterobacteria > Trabulsiella)
Projected from a reference pathway through KEGG orthologs, so not all of it need apply to this organism.
Class: Metabolism > Xenobiotics biodegradation and metabolism

Reactions
  1-Hydroxymethylnaphthalene => 1-Naphthaldehyde. 1-Hydroxymethylnaphthalene + NAD+ <=> 1-Naphthaldehyde + NADH + H+ (R06917, EC 1.1.1.1). Catalysed by S-(hydroxymethyl)glutathione dehydrogenase / alcohol dehydrogenase: QMG90_10835; acetaldehyde dehydrogenase / alcohol dehydrogenase: adhE (QMG90_12235).
  (2-Naphthyl)methanol => 2-Naphthaldehyde. (2-Naphthyl)methanol + NAD+ <=> 2-Naphthaldehyde + NADH + H+ (R06927, EC 1.1.1.1). Catalysed by S-(hydroxymethyl)glutathione dehydrogenase / alcohol dehydrogenase: QMG90_10835; acetaldehyde dehydrogenase / alcohol dehydrogenase: adhE.
